Pathway: Isoquinoline alkaloid biosynthesis - Camelina sativa (false flax)
KEGG pathway csat00950
Organism: Camelina sativa (false flax) (Eukaryotes > Plants > Eudicots > Mustard family)
Projected from a reference pathway through KEGG orthologs, so not all of it need apply to this organism.
Class: Metabolism > Biosynthesis of other secondary metabolites

Isoquinoline alkaloids are tyrosine-derived plant alkaloids with an isoquinoline skeleton. Among them benzylisoquinoline alkaloids form an important group with potent pharmacological activity, including analgesic compounds of morphine and codeine, and anti-infective agents of berberine, palmatine, and magnoflorine. Biosynthesis of isoquinoline alkaloids proceeds via decarboxylation of tyrosine or DOPA to yield dopamine, which together with 4-hydroxyphenylacetaldehyde, an aldehyde derived from tyrosine, is converted to reticuline, an important precursor of various benzylisoquinoline alkaloids.

[Reactions]
  Dopamine => 3,4-Dihydroxyphenylacetaldehyde. Dopamine + H2O + Oxygen <=> 3,4-Dihydroxyphenylacetaldehyde + Ammonia + Hydrogen peroxide (R04300, EC 1.4.3.21). Catalysed by primary-amine oxidase: 104757532, 104757533, 104785119, 104718225, 104714622, 104741771, 104741773, 104737235, 104752935, 104703890, 104718876, 104732138, 104782758, 104793173, 104723680, 104707522.
  3,4-Dihydroxy-L-phenylalanine => Dopamine. 3,4-Dihydroxy-L-phenylalanine <=> Dopamine + CO2 (R02080, EC 4.1.1.25, 4.1.1.28). Catalysed by tyrosine decarboxylase: 104722011; aromatic-L-amino-acid/L-tryptophan decarboxylase: 104710884, 104747835, 104747838, 104766803, 104701856, 104750587, 104766799.
  L-Tyrosine => 3-(4-Hydroxyphenyl)pyruvate. L-Tyrosine + 2-Oxoglutarate <=> 3-(4-Hydroxyphenyl)pyruvate + L-Glutamate (R00734, EC 2.6.1.1, 2.6.1.5). Catalysed by aspartate aminotransferase, chloroplastic: 104716988, 104730077, 104721635; tyrosine aminotransferase: 104761425, 104722059, 104717364, 104730504, 104725917, 104785743, 104729122, 104737296, 104732579, 104716905, 104716943, 104722058, 104707597, 104731110, 104720487, 104722060, 104717365, 104730505; aspartate aminotransferase, cytoplasmic: 104705418, 104714621, 104735164, 104736023, 104752934, 104703889, 104770321, 104769382, 104706286; aspartate aminotransferase, mitochondrial: 104786532, 104749778, 104700375; bifunctional aspartate aminotransferase and glutamate/aspartate-prephenate aminotransferase: 104751865, 104713666, 109124540.
  L-Tyrosine => Tyramine. L-Tyrosine <=> Tyramine + CO2 (R00736, EC 4.1.1.25, 4.1.1.28). Catalysed by tyrosine decarboxylase: 104722011; aromatic-L-amino-acid/L-tryptophan decarboxylase: 104710884, 104747835, 104747838, 104766803, 104701856, 104750587, 104766799.

[Compounds on the reference map, across all species]
L-Tyrosine; 3,4-Dihydroxy-L-phenylalanine; Tyramine; Berberine; 4-Coumarate; 3-(4-Hydroxyphenyl)pyruvate; Morphine; Morphinone; Columbamine; Secologanin; (S)-Reticuline; (S)-Scoulerine; Allocryptopine; Tetrahydropalmatine; (S)-cis-N-Methylcanadine; (S)-Norlaudanosoline; (S)-Canadine; Dopamine; 4-Hydroxyphenylacetaldehyde; 3,4-Dihydroxyphenylacetaldehyde; Isocorypalmine; (S)-Cheilanthifoline; Stylopine; (S)-N-Methylcoclaurine; Berbamunine; (R)-Reticuline; Salutaridine; Protopine; 6-Hydroxyprotopine; Dihydrosanguinarine; 12-Hydroxydihydrochelirubine; Dihydrochelirubine; 3'-Hydroxy-N-methyl-(S)-coclaurine; Salutaridinol; (R)-N-Methylcoclaurine; 10-Hydroxydihydrosanguinarine; Palmatine; Dihydromacarpine; 7-O-Acetylsalutaridinol; (S)-Norcoclaurine; (S)-Coclaurine; Sanguinarine; (S)-cis-N-Methylstylopine; Macarpine; 1,2-Dehydroreticuline; Codeinone; Neopinone; Thebaine; Codeine; Oripavine; Chelirubine; Guattegaumerine; 2'-Norberbamunine; (R)-Norreticuline; (S)-6-O-Methylnorlaudanosoline; (S)-Nororientaline; (S)-Norreticuline; Papaverine; Mescaline; Deacetylisoipecoside; Deacetylipecoside; Tubocurarine; Colchicine; Caranine; Galanthamine; Haemanthamine; Lycorine; Tubulosine; Alangimarckine; Alangiside; Ankorine; Cephaeline; Emetine; Ipecoside; (S)-Isoboldine; Magnoflorine; alpha-Narcotine; Narcotoline; (+)-Tetrandrine; Demecolcine; Demethylalangiside; Demethylisoalangiside; Isoalangiside; Protoemetine; Deoxytubulosine; (R)-Canadine; Crinine; Norgalanthamine; (-)-8-Demethylmaritidine; Vittatine; Anhalamine; Corydaline; 3,4-Dihydroxybenzaldehyde; Norbelladine; 4'-O-Methylnorbelladine; N-Demethylnarwedine; Anhalonidine; Anhalonine; 4-Hydroxydihydrocinnamaldehyde; (S)-Autumnaline; Isoandrocymbine; O-Methylandrocymbine; N-Formyldemecolcine; Deacetylcolchicine; Floramultine; Kreysigine; (S)-Corytuberine; Laudanine; Narcotine hemiacetal; Papaveroxine; (4aS,10bR)-Noroxomaritidine; (4aR,10bS)-Noroxomaritidine; 6-O-Methyldeacetylisoipecoside; 6-O-Methyl-N-deacetylisoipecoside aglycon; 7'-O-Demethylcephaeline; (S)-1-Hydroxy-cis-N-methylcanadine; (13S,14R)-1,13-Dihydroxy-cis-N-methylcanadine; (13S,14R)-13-O-Acetyl-1-hydroxy-cis-N-methylcanadine; (13S,14R)-13-O-Acetyl-1,8-dihydroxy-cis-N-methylcanadine; 4'-O-Desmethyl-3-O-acetylpapaveroxine; 3-O-Acetylpapaveroxine; 4'-O-Desmethylpapaveroxine; Narcotoline hemiacetal; (S)-Norlaudanine; (S)-Tetrahydropapaverine; Noroxopluviine; Norcraugsodine; (4aR,10bS)-Normaritidine; Elwesine; Maritinamine; Ipecoside aglycone

[Related pathways]
  Tyrosine metabolism; Phenylalanine metabolism; Phenylalanine, tyrosine and tryptophan biosynthesis; Monoterpenoid biosynthesis
